D-Amino acid metabolism - Clostridioides difficile 630
KEGG pathway cdf00470
Organism: Clostridioides difficile 630 (Prokaryotes > Bacteria > Clostridia > Clostridioides)
Projected from a reference pathway through KEGG orthologs, so not all of it need apply to this organism.
Class: Metabolism > Metabolism of other amino acids

## Reactions
D-Ornithine <=> (2R,4S)-2,4-Diaminopentanoate (R02461, EC 5.4.3.5). Catalysed by D-ornithine 4,5-aminomutase subunit beta: oraE (CD630_04460); D-ornithine 4,5-aminomutase subunit alpha: oraS (CD630_04450).
(2R,4S)-2,4-Diaminopentanoate <=> 2-Amino-4-oxopentanoic acid. (2R,4S)-2,4-Diaminopentanoate + H2O + NAD+ <=> 2-Amino-4-oxopentanoic acid + Ammonia + NADH + H+ (R04200, EC 1.4.1.12, 1.4.1.26). Catalysed by 2,4-diaminopentanoate dehydrogenase: ord (CD630_04420).
(2R,4S)-2,4-Diaminopentanoate <=> 2-Amino-4-oxopentanoic acid. (2R,4S)-2,4-Diaminopentanoate + NADP+ + H2O <=> 2-Amino-4-oxopentanoic acid + NADPH + Ammonia + H+ (R04201, EC 1.4.1.12). Catalysed by 2,4-diaminopentanoate dehydrogenase: ord.
L-Arginine <=> D-Arginine (R00567, EC 5.1.1.10). Catalysed by amino-acid racemase: racX (CD630_20280), CD630_22540.
L-Alanine <=> D-Alanine (R00401, EC 5.1.1.1). Catalysed by alanine racemase: alr2 (CD630_34630).
D-Alanine => D-Alanyl-D-alanine. ATP + 2 D-Alanine <=> ADP + Orthophosphate + D-Alanyl-D-alanine (R01150, EC 6.3.2.4). Catalysed by D-alanine-D-alanine ligase: ddl (CD630_14080).
D-Alanine => O-D-Alanyl-poly(ribitol phosphate). ATP + D-Alanine + Poly(ribitol phosphate) <=> AMP + Diphosphate + O-D-Alanyl-poly(ribitol phosphate) (R02718, EC 6.1.1.13). Catalysed by D-alanine--poly(phosphoribitol) ligase subunit 1: dltA (CD630_28530); D-alanine--poly(phosphoribitol) ligase subunit 2: dltC (CD630_28510).
L-Glutamine <=> D-Glutamine (R00579, EC 5.1.1.10). Catalysed by amino-acid racemase: racX, CD630_22540.
D-Glutamine => D-Glutamate. D-Glutamine + H2O <=> D-Glutamate + Ammonia (R01579, EC 3.5.1.2). Catalysed by glutaminase: glsA (CD630_05580).
D-Glutamate => UDP-N-acetylmuramoyl-L-alanyl-D-glutamate. ATP + UDP-N-acetylmuramoyl-L-alanine + D-Glutamate <=> ADP + Orthophosphate + UDP-N-acetylmuramoyl-L-alanyl-D-glutamate (R02783, EC 6.3.2.9). Catalysed by UDP-N-acetylmuramoylalanine--D-glutamate ligase: murD (CD630_26530).
N-Acetyl-D-glutamate <=> N-Acetyl-L-glutamate (R13097, EC 5.1.1.25). Catalysed by L-Ala-D/L-Glu epimerase / N-acetyl-D-glutamate racemase: CD630_13890.
L-Glutamate <=> D-Glutamate (R00260, EC 5.1.1.3). Catalysed by glutamate racemase: murI (CD630_35620).
L-Serine <=> D-Serine (R00589, EC 5.1.1.10). Catalysed by amino-acid racemase: racX, CD630_22540.
L-Ornithine <=> D-Ornithine (R00672, EC 5.1.1.10, 5.1.1.12). Catalysed by ornithine racemase: orr (CD630_04480); amino-acid racemase: racX, CD630_22540.
L-Cysteine <=> D-Cysteine (R00903, EC 5.1.1.10). Catalysed by amino-acid racemase: racX, CD630_22540.
L-Proline <=> D-Proline (R01255, EC 5.1.1.4). Catalysed by proline racemase: prdF (CD630_32370).
D-Proline => 5-Aminopentanoate. 5-Aminopentanoate <=> D-Proline (R02825, EC 1.21.4.1, 1.4.1.12). Catalysed by D-proline reductase (dithiol) PrdA: prdA (CD630_32440); D-proline reductase (dithiol) PrdB: prdB (CD630_32410); 2,4-diaminopentanoate dehydrogenase: ord.
LL-2,6-Diaminoheptanedioate <=> meso-2,6-Diaminoheptanedioate (R02735, EC 5.1.1.7). Catalysed by diaminopimelate epimerase: dapF (CD630_25900).
meso-2,6-Diaminoheptanedioate => L-Lysine. meso-2,6-Diaminoheptanedioate <=> L-Lysine + CO2 (R00451, EC 4.1.1.20). Catalysed by diaminopimelate decarboxylase: lysA (CD630_20530), CD630_18080.
L-Lysine <=> D-Lysine (R00460, EC 5.1.1.10). Catalysed by amino-acid racemase: racX, CD630_22540.
(2R,5S)-2,5-Diaminohexanoate => 2-Amino-5-oxohexanoate. (2R,5S)-2,5-Diaminohexanoate + H2O + NAD+ <=> 2-Amino-5-oxohexanoate + Ammonia + NADH + H+ (R04687, EC 1.4.1.12). Catalysed by 2,4-diaminopentanoate dehydrogenase: ord.
(2R,5S)-2,5-Diaminohexanoate => 2-Amino-5-oxohexanoate. (2R,5S)-2,5-Diaminohexanoate + H2O + NADP+ <=> 2-Amino-5-oxohexanoate + Ammonia + NADPH + H+ (R04688, EC 1.4.1.12). Catalysed by 2,4-diaminopentanoate dehydrogenase: ord.

## Compounds on the reference map, across all species
Pyruvate; L-Glutamate; 2-Oxoglutarate; Oxaloacetate; Glycine; L-Alanine; L-Lysine; L-Aspartate; L-Arginine; L-Glutamine; L-Serine; L-Methionine; L-Ornithine; L-Phenylalanine; Acetaldehyde; L-Cysteine; D-Alanine; Putrescine; L-Histidine; L-Proline; Phenylpyruvate; L-Threonine; D-Glutamate; D-Aspartate; 5-Aminopentanoate; 2,5-Dioxopentanoate; D-Ornithine; N-Acetyl-L-glutamate; LL-2,6-Diaminoheptanedioate; meso-2,6-Diaminoheptanedioate; UDP-N-acetylmuramoyl-L-alanyl-D-glutamate; D-Lysine; D-Serine; D-Proline; D-Arginine; D-Cysteine; D-Glutamine; D-Threonine; D-Methionine; D-Alanyl-D-alanine; 5-Amino-2-oxopentanoic acid; Hydroxyproline; 4-Methylthio-2-oxobutanoic acid; Bacitracin; Cadaverine; D-Lombricine; 5-Oxo-D-proline; D-Phenylalanine; N-Phospho-D-lombricine; 6-Amino-2-oxohexanoate; 2-Amino-4-oxopentanoic acid; cis-4-Hydroxy-D-proline; 1-Pyrroline-2-carboxylate; 5-Guanidino-2-oxopentanoate; 5-D-Glutamyl-D-glutamyl-peptide; (2R,4S)-2,4-Diaminopentanoate; O-D-Alanyl-poly(ribitol phosphate); 1-Pyrroline-4-hydroxy-2-carboxylate; D-Alanyl-alanyl-poly(glycerolphosphate); (2R,5S)-2,5-Diaminohexanoate; N-Acetyl-D-phenylalanine; 2-Amino-5-oxohexanoate; Linatine; 2-Oxo-4-hydroxy-5-aminovalerate; Pyrrole-2-carboxylate; D-Histidine; Staphylopine; (2S)-2-Amino-4-{[(1R)-1-carboxy-2-(1H-imidazol-4-yl)ethyl]amino}butanoate; N-Acetyl-D-glutamate

## Related pathways
Glycolysis / Gluconeogenesis; Citrate cycle (TCA cycle); Alanine, aspartate and glutamate metabolism; Glycine, serine and threonine metabolism; Cysteine and methionine metabolism; Lysine biosynthesis; Lysine degradation; Arginine and proline metabolism; Histidine metabolism; Phenylalanine metabolism; Peptidoglycan biosynthesis; Pyruvate metabolism
